Organism: Homo sapiens
Modification: phosphorylation
Evidence: text mining, prediction, high-throughput screens or automatic expansion of pathway diagrams; not curated as such by hand; the effect may be indirect

Proteins and sites reported downstream:
1. PFKFB3: Ser461 [REACH; PMID 29410405]
2. PPARGC1A: Ser571 [Sparser; PMID 25566433]

Upstream protein: KAT2A
Protein name: Histone acetyltransferase KAT2A